Pathway: Starch and sucrose metabolism - Sphingomonas lacunae
KEGG pathway slan00500
Organism: Sphingomonas lacunae (Prokaryotes > Bacteria > Alphaproteobacteria > Sphingomonas)
Derived from the reference map by orthology, which does not show that the pathway is active here.
Class: Metabolism > Carbohydrate metabolism

[Reactions]
- D-Glucose 1-phosphate => UDP-glucose. UTP + D-Glucose 1-phosphate <=> Diphosphate + UDP-glucose (R00289, EC 2.7.7.9). Catalysed by UTP--glucose-1-phosphate uridylyltransferase: galU (GV829_13075).
- D-Glucose 1-phosphate <=> D-Glucose 6-phosphate (R08639, EC 5.4.2.2). Catalysed by phosphoglucomutase: GV829_11835.
- D-Glucose => D-Glucose 6-phosphate. ATP + D-Glucose <=> ADP + D-Glucose 6-phosphate (R00299, EC 2.7.1.2). Catalysed by glucokinase: glk (GV829_02765).
- D-Glucose 6-phosphate <=> D-Fructose 6-phosphate (R00771, EC 5.3.1.9). Catalysed by glucose-6-phosphate isomerase: pgi (GV829_12090).
- Cellobiose => D-Glucose. Cellobiose + H2O <=> 2 D-Glucose (R00306, EC 3.2.1.21). Catalysed by beta-glucosidase: GV829_09160, GV829_03715.
- Cellodextrin => Cellobiose + D-Glucose. Cellodextrin + (n-2) H2O <=> (n-2) D-Glucose + Cellobiose (R02887, EC 3.2.1.21). Catalysed by beta-glucosidase: GV829_09160, GV829_03715.
- Maltose => D-Glucose. Maltose + H2O <=> 2 D-Glucose (R00028, EC 3.2.1.20). Catalysed by alpha-glucosidase: GV829_02735, GV829_02740.
- Sucrose => D-Glucose + D-Fructose. Sucrose + H2O <=> D-Fructose + D-Glucose (R00801, EC 3.2.1.20). Catalysed by alpha-glucosidase: GV829_02735, GV829_02740.
- D-Fructose => D-Fructose 6-phosphate. ATP + D-Fructose <=> ADP + D-Fructose 6-phosphate (R00760, EC 2.7.1.4). Catalysed by fructokinase: GV829_10850.
- Sucrose => Levan + D-Glucose. D-Glucose + Levan <=> Sucrose + Levan (R05140, EC 2.4.1.10). Catalysed by levansucrase: GV829_10845.
- beta-D-Glucoside => D-Glucose. beta-D-Glucoside + H2O <=> D-Glucose + ROH (R03527, EC 3.2.1.21). Catalysed by beta-glucosidase: GV829_09160, GV829_03715.
